A KEGG organism pathway
Organism: Nonlabens marinus (Prokaryotes > Bacteria > Bacteroidota > Nonlabens)
Projected from a reference pathway through KEGG orthologs, so not all of it need apply to this organism.
Only part of this genome's gene assignments is listed here.

Reaction sequence 1 (genes listed for only part of it)
(1) Acetyl-CoA + Oxaloacetate <=> Citrate. Citrate + CoA <=> Acetyl-CoA + H2O + Oxaloacetate (R00351, EC 2.3.3.1). Catalysed by citrate synthase: NMS_0205.
(2) Citrate <=> cis-Aconitate. Citrate <=> cis-Aconitate + H2O (R01325, EC 4.2.1.3). Catalysed by aconitate hydratase A / 2-methylisocitrate dehydratase: NMS_0128.
(3) cis-Aconitate <=> Isocitrate. Isocitrate <=> cis-Aconitate + H2O (R01900, EC 4.2.1.3). Catalysed by aconitate hydratase A / 2-methylisocitrate dehydratase: NMS_0128.
(4) Isocitrate => Glyoxylate. Reaction R00479.
(5) Acetyl-CoA + Glyoxylate => (S)-Malate. Reaction R00472 or R00473 then R10612.
(6) (S)-Malate <=> Oxaloacetate. (S)-Malate + NAD+ <=> Oxaloacetate + NADH + H+ (R00342, EC 1.1.1.37). Catalysed by malate dehydrogenase: NMS_1524.

Reaction sequence 2 (genes listed for only part of it)
(1) Propanoyl-CoA => (S)-Methylmalonyl-CoA. Reaction R01859.
(2) (S)-Methylmalonyl-CoA => (R)-Methylmalonyl-CoA. (R)-Methylmalonyl-CoA <=> (S)-Methylmalonyl-CoA (R02765, EC 5.1.99.1). Catalysed by methylmalonyl-CoA/ethylmalonyl-CoA epimerase: NMS_0806.
(3) (R)-Methylmalonyl-CoA <=> Succinyl-CoA (R00833, EC 5.4.99.2). Catalysed by methylmalonyl-CoA mutase: NMS_2483.

Further reactions
  Acetyl-CoA => Acetoacetyl-CoA. 2 Acetyl-CoA <=> CoA + Acetoacetyl-CoA (R00238, EC 2.3.1.9). Catalysed by acetyl-CoA C-acetyltransferase: NMS_2665.
  (2S)-Ethylmalonyl-CoA <=> (2R)-Ethylmalonyl-CoA (R09979, EC 5.1.99.1). Catalysed by methylmalonyl-CoA/ethylmalonyl-CoA epimerase: NMS_0806.
  Glycine => L-Serine. 5,10-Methylenetetrahydrofolate + Glycine + H2O <=> Tetrahydrofolate + L-Serine (R00945, EC 2.1.2.1). Catalysed by glycine hydroxymethyltransferase: NMS_2790.
  Hydroxypyruvate => D-Glycerate. D-Glycerate + NAD+ <=> Hydroxypyruvate + NADH + H+ (R01388, EC 1.1.1.81). Catalysed by glyoxylate/hydroxypyruvate reductase: NMS_1775.
  Hydroxypyruvate => D-Glycerate. D-Glycerate + NADP+ <=> Hydroxypyruvate + NADPH + H+ (R01392, EC 1.1.1.79, 1.1.1.81). Catalysed by glyoxylate/hydroxypyruvate reductase: NMS_1775.
  Glycine => Ammonia. Glycine + Tetrahydrofolate + NAD+ <=> 5,10-Methylenetetrahydrofolate + Ammonia + CO2 + NADH + H+ (R01221, EC 1.4.1.27). Catalysed by glycine cleavage system P protein (glycine dehydrogenase): NMS_1927; glycine cleavage system T protein (aminomethyltransferase): NMS_2671; glycine cleavage system H protein: NMS_1133.
  Glycolate <=> Glyoxylate. Glycolate + NADP+ <=> Glyoxylate + NADPH + H+ (R00465, EC 1.1.1.79). Catalysed by glyoxylate/hydroxypyruvate reductase: NMS_1775.
  L-Glutamate => L-Glutamine. ATP + L-Glutamate + Ammonia <=> ADP + Orthophosphate + L-Glutamine (R00253, EC 6.3.1.2). Catalysed by glutamine synthetase: NMS_1814.
  Acetate => Acetyl-CoA. ATP + Acetate + CoA <=> AMP + Diphosphate + Acetyl-CoA (R00235, EC 6.2.1.1). Catalysed by acetyl-CoA synthetase: NMS_2006.

This pathway is Glyoxylate and dicarboxylate metabolism - Nonlabens marinus.
KEGG pathway nmf00630
Class: Metabolism > Carbohydrate metabolism
